Sec pathway in Leifsonia xyli sub cynodontis DSM 46306

Genome GCF_000470775.1 (Actinomycetota); 7 of 9 orthologous groups present.

- SecA, Preprotein translocase subunit SecA (COG0653): O159_RS10070 (WP_021755705.1, 938 aa)
- SecE, Preprotein translocase subunit SecE (COG0690): O159_RS01225 (WP_021753957.1, 90 aa)
- SecG, Protein translocase subunit SecG (COG1314): O159_RS05705 (WP_011185999.1, 81 aa)
- SecY, Preprotein translocase subunit SecY (COG0201): O159_RS10520 (WP_021755764.1, 440 aa)
- Srp, Signal recognition particle GTPase Srp/Ffh (COG0541): O159_RS04565 (WP_021754578.1, 524 aa)
- FtsY, Signal recognition particle GTPase FtsY (COG0552): O159_RS04555 (WP_021754576.1, 291 aa)
- YidC, Membrane protein insertase Oxa1/YidC/SpoIIIJ (COG0706): O159_RS12920 (WP_021756229.1, 324 aa)
Not found in this genome: SecB (COG1952), Oxa1 (COG1422)
